# Protein translocation > chloroplast > inner envelope TIC translocation system > AAA-ATPase motor complex > FtsH12-FtsHi subcomplex > component FtsH12

Organism: Amborella trichopoda
Source: MapMan bin assignment (PLAZA 5.0)

Genes assigned to this bin (1):
- ATR0752G106

Identifier: 23.1.3.4.1.1
Parent bin: Protein translocation > chloroplast > inner envelope TIC translocation system > AAA-ATPase motor complex > FtsH12-FtsHi subcomplex
